Organism: Bifidobacterium breve 689b
Source: Bifidobacterium_breve_689b_PGDB PathoLogic 1.0 (computationally predicted pathway/genome database)

Steps:
1. taurochenodeoxycholate + H2O => chenodeoxycholate + taurine (EC 3.5.1.74)
   no enzyme is linked to this step in the database
2. glycochenodeoxycholate + H2O => chenodeoxycholate + glycine (EC 3.5.1.24)
   enzyme: Choloylglycine hydrolase, encoded by cbh (KFKCNJGC_01001)
3. tauroursodeoxycholate + H2O => ursodeoxycholate + taurine (EC 3.5.1.74)
   no enzyme is linked to this step in the database
4. glycocholate + H2O => cholate + glycine (EC 3.5.1.24)
   enzyme: Choloylglycine hydrolase, encoded by cbh (KFKCNJGC_01001)
5. taurocholate + H2O => cholate + taurine (EC 3.5.1.74)
   no enzyme is linked to this step in the database

Genes (1): cbh

Pathway name: bile acids deconjugation

Identifier: PWY-8135
Synonyms: bile acids C24 amide hydrolysis
Pathway class: Bile Acid Degradation
Evidence: computational
